NAD(+) biosynthesis in Paracoccidioides brasiliensis

Class: Cofactor biosynthesis. Proteins placed by automatic annotation (unreviewed entries).

Sub-pathway: NAD(+) from nicotinamide D-ribonucleotide
Step 1 of 1: nicotinamide-nucleotide adenylyltransferase (EC 2.7.7.1). Genes: PADG_08320 (C1GLS9)
  beta-nicotinamide D-ribonucleotide + ATP + H(+) = diphosphate + NAD(+) [RHEA:21360]

Sub-pathway: nicotinate D-ribonucleotide from nicotinate
Step 1 of 1: nicotinate phosphoribosyltransferase (EC 6.3.4.21). Genes: PADG_08593 (C1GMU9)
  5-phospho-alpha-D-ribose 1-diphosphate + nicotinate + ATP + H2O = nicotinate beta-D-ribonucleotide + ADP + phosphate + diphosphate [RHEA:36163]

Sub-pathway: quinolinate from L-kynurenine
Step 1 of 3: kynurenine 3-monooxygenase (EC 1.14.13.9). Genes: BNA4 (PADG_01295, C1G2X9)
  L-kynurenine + NADPH + O2 + H(+) = 3-hydroxy-L-kynurenine + NADP(+) + H2O [RHEA:20545]
Step 2 of 3: kynureninase (EC 3.7.1.3). Genes: BNA5 (PADG_00349, C1G0F9)
  L-kynurenine + H2O = anthranilate + L-alanine + H(+) [RHEA:16813]
  3-hydroxy-L-kynurenine + H2O = 3-hydroxyanthranilate + L-alanine + H(+) [RHEA:25143]
Step 3 of 3: 3-hydroxyanthranilate 3,4-dioxygenase (EC 1.13.11.6). Genes: BNA1 (PADG_02498, C1G5P3)
  3-hydroxyanthranilate + O2 = (2Z,4Z)-2-amino-3-carboxymuconate 6-semialdehyde [RHEA:17953]

Sub-pathway: nicotinate D-ribonucleotide from quinolinate
Step 1 of 1: nicotinate-nucleotide diphosphorylase (carboxylating) (EC 2.4.2.19). Genes: PADG_05947 (C1GFB1)
  nicotinate beta-D-ribonucleotide + CO2 + diphosphate = quinolinate + 5-phospho-alpha-D-ribose 1-diphosphate + 2 H(+) [RHEA:12733]

Sub-pathway: deamido-NAD(+) from nicotinate D-ribonucleotide
Step 1 of 1: nicotinate-nucleotide adenylyltransferase (EC 2.7.7.18); nicotinamide-nucleotide adenylyltransferase (EC 2.7.7.1). Genes: PADG_08434 (C1GME8)
  nicotinate beta-D-ribonucleotide + ATP + H(+) = deamido-NAD(+) + diphosphate [RHEA:22860]
  beta-nicotinamide D-ribonucleotide + ATP + H(+) = diphosphate + NAD(+) [RHEA:21360]

Sub-pathway: NAD(+) from deamido-NAD(+) (L-Gln route)
Step 1 of 1: NAD(+) synthase (glutamine-hydrolyzing) (EC 6.3.5.1). Genes: PADG_04619 (C1GC97)
  deamido-NAD(+) + L-glutamine + ATP + H2O = L-glutamate + AMP + diphosphate + NAD(+) + H(+) [RHEA:24384]
